# Homologous recombination - Pseudoxanthomonas sp. SE1
KEGG pathway psse03440
Organism: Pseudoxanthomonas sp. SE1 (Prokaryotes > Bacteria > other Gammaproteobacteria > Pseudoxanthomonas)
Genes are placed on KEGG's reference pathway by orthology. The organism may not use every step.
Only part of this genome's gene assignments is listed here.
Class: Genetic Information Processing > Replication and repair

Genes
* pnp (OY559_12570): (GenBank) polyribonucleotide nucleotidyltransferase [K00962; EC 2.7.7.8]
* ruvC (OY559_15605): (GenBank) crossover junction endodeoxyribonuclease RuvC [K01159; EC 3.1.21.10]
* OY559_09195: replicative DNA helicase [K02314; EC 5.6.2.3]
* dnaG (OY559_01095): (GenBank) DNA primase [K02316; EC 2.7.7.101]
* polA (OY559_18805): (GenBank) DNA polymerase I [K02335; EC 2.7.7.7]
* dnaE (OY559_05545): (GenBank) DNA polymerase III subunit alpha [K02337; EC 2.7.7.7]
* dnaN (OY559_00010): (GenBank) DNA polymerase III subunit beta [K02338; EC 2.7.7.7]
* OY559_03640: DNA polymerase III subunit chi [K02339; EC 2.7.7.7]
* holA (OY559_05435): (GenBank) DNA polymerase III subunit delta [K02340; EC 2.7.7.7]
* OY559_07330: DNA polymerase III subunit delta' [K02341; EC 2.7.7.7]
* dnaQ (OY559_07160): (GenBank) DNA polymerase III subunit epsilon [K02342; EC 2.7.7.7]
* dnaX (OY559_07230): (GenBank) DNA polymerase III subunit gamma/tau [K02343; EC 2.7.7.7]
* ruvB (OY559_15590): (GenBank) Holliday junction branch migration DNA helicase RuvB [K03551; EC 5.6.2.4]
* recA (OY559_13300): recombination protein RecA [K03553]
* recX (OY559_13295): regulatory protein [K03565]
* recD (OY559_00295): (GenBank) exodeoxyribonuclease V subunit alpha [K03581; EC 3.1.11.5]
* OY559_00290: exodeoxyribonuclease V subunit beta [K03582; EC 3.1.11.5]
* recC (OY559_00285): (GenBank) exodeoxyribonuclease V subunit gamma [K03583; EC 3.1.11.5]
* recO (OY559_07545): DNA repair protein RecO (recombination protein O) [K03584]
* recN (OY559_09290): DNA repair protein RecN (Recombination protein N) [K03631]
* recQ (OY559_15515): (GenBank) DNA helicase RecQ [K03654; EC 5.6.2.4]
* recG (OY559_16330): (GenBank) ATP-dependent DNA helicase RecG [K03655; EC 5.6.2.4]
* OY559_10350: UvrD-helicase domain-containing protein [K03657; EC 5.6.2.4]
* uvrD (OY559_18820): (GenBank) DNA helicase II [K03657; EC 5.6.2.4]
* OY559_02055: primosomal protein N' [K04066; EC 5.6.2.4]
* recJ (OY559_09360): single-stranded-DNA-specific exonuclease [K07462; EC 3.1.-.-]
